Organism: Geodermatophilus saharensis. Proteins placed by automatic annotation (unreviewed entries).

Sub-pathway: (S)-malate from fumarate
Step 1 of 1: fumarate hydratase (EC 4.2.1.2). Genes: fumC (SAMN04488107_2776, A0A239F0W2)
  (S)-malate = fumarate + H2O [RHEA:12460]

Sub-pathway: oxaloacetate from (S)-malate (quinone route)
Step 1 of 1: malate dehydrogenase (quinone) (EC 1.1.5.4). Genes: mqo (SAMN04488107_3277, A0A239G3U1)
  (S)-malate + a quinone = a quinol + oxaloacetate [RHEA:46012]

Sub-pathway: isocitrate from oxaloacetate
Step 1 of 2: citrate synthase (unknown stereospecificity) (EC 2.3.3.16); citrate (Si)-synthase (EC 2.3.3.1). Genes: SAMN04488107_2775 (A0A239F1A4)
  oxaloacetate + acetyl-CoA + H2O = citrate + CoA + H(+) [RHEA:16845]
Step 2 of 2: aconitate hydratase (EC 4.2.1.3). Genes: SAMN04488107_3974 (A0A239HRI0)
  citrate = D-threo-isocitrate [RHEA:10336]

Sub-pathway: succinyl-CoA from 2-oxoglutarate (dehydrogenase route)
Step 1 of 1: dihydrolipoyllysine-residue succinyltransferase (EC 2.3.1.61); oxoglutarate dehydrogenase (succinyl-transferring) (EC 1.2.4.2). Genes: SAMN04488107_0612 (A0A239A7H9)
  N(6)-[(R)-dihydrolipoyl]-L-lysyl-[protein] + succinyl-CoA = N(6)-[(R)-S(8)-succinyldihydrolipoyl]-L-lysyl-[protein] + CoA [RHEA:15213]
  N(6)-[(R)-lipoyl]-L-lysyl-[protein] + 2-oxoglutarate + H(+) = N(6)-[(R)-S(8)-succinyldihydrolipoyl]-L-lysyl-[protein] + CO2 [RHEA:12188]

Sub-pathway: succinate from succinyl-CoA (ligase route)
Step 1 of 1: succinate--CoA ligase (ADP-forming) (EC 6.2.1.5); succinate--CoA ligase (GDP-forming) (EC 6.2.1.4). Genes: sucD (SAMN04488107_0346, A0A238ZUF0), sucC (SAMN04488107_0345, A0A238ZUR3)
  succinate + ATP + CoA = succinyl-CoA + ADP + phosphate [RHEA:17661]
  GTP + succinate + CoA = succinyl-CoA + GDP + phosphate [RHEA:22120]

Not placed at a step:
Other members. Genes: SAMN04488107_1983 (A0A239D447), SAMN04488107_3470 (A0A239GL13)

Pathway: tricarboxylic acid cycle (carbohydrate metabolism) in Geodermatophilus saharensis.
